Organism: Cytobacillus depressus. Proteins placed by automatic annotation (unreviewed entries).

Sub-pathway: sulfite from sulfate
Step 1 of 3: sulfate adenylyltransferase (EC 2.7.7.4). Genes: sat (F7731_22530, A0A6L3UYM5), sat (F7731_17725, A0A6L3V1S2)
  sulfate + ATP + H(+) = adenosine 5'-phosphosulfate + diphosphate [RHEA:18133]
Step 2 of 3: adenylyl-sulfate kinase (EC 2.7.1.25). Genes: cysC (F7731_22535, A0A6L3V0P1), cysC (F7731_17720, A0A6L3V3P1)
  adenosine 5'-phosphosulfate + ATP = 3'-phosphoadenylyl sulfate + ADP + H(+) [RHEA:24152]

Sub-pathway: hydrogen sulfide from sulfite (NADPH route)
Step 1 of 1: assimilatory sulfite reductase (NADPH) (EC 1.8.1.2). Genes: cysI (F7731_17700, A0A6L3V7J5)
  hydrogen sulfide + 3 NADP(+) + 3 H2O = sulfite + 3 NADPH + 4 H(+) [RHEA:13801]

Pathway: hydrogen sulfide biosynthesis (sulfur metabolism) in Cytobacillus depressus.
